Relaxin receptors

Organism: Xenopus tropicalis
Source: Reactome R-XTR-444821

Inferred computationally, by protein orthology, from the curated human pathway; names of forms and residue numbers follow that pathway's proteins.

Parent pathway: Peptide ligand-binding receptors

References, PMID: 17293890, 12826326

Steps:

(1) Relaxin receptor 1 binds relaxin 2 and 3
Inputs: Relaxin-3 [extracellular region] + RXFP1 [plasma membrane]
Outputs: RXFP1:Relaxin-2,Relaxin-3 [plasma membrane]
Where:
  Relaxin-3 = complex of RLN3(119-142), RLN3(26-52)
  RXFP1:Relaxin-2,Relaxin-3 = complex of Relaxin-3, RXFP1
References, PMID: 17293890, 20138959, 12506116, 11809971

Participating genes (2): rln3, rxfp1